Pathway: Porphyrin metabolism - Mycolicibacterium neoaurum NRRL B-3805
KEGG pathway myn00860
Organism: Mycolicibacterium neoaurum NRRL B-3805 (Prokaryotes > Bacteria > Actinomycetota > Mycolicibacterium)
Projected from a reference pathway through KEGG orthologs, so not all of it need apply to this organism.
Class: Metabolism > Metabolism of cofactors and vitamins

Porphyrins are a group of chemical compounds with the backbone ring structure consisting of four linked pyrrole units. Metal complexes of porphyrins, as well as those of corrinoids with the one-carbon shorter ring structure, play important biological roles. They include iron-containing heme, magnesium-containing chlorophyll, nickel-containing coenzyme F430 and cobalt-containing cobamide (such as vitamin B12 coenzyme) as shown in this map.

Cobalamin biosynthesis, cobyrinate a,c-diamide => cobalamin (module M00122, complete in this genome):
(1) Cob(II)yrinate a,c diamide => Adenosyl cobyrinate a,c diamide. 2 ATP + 2 Cob(II)yrinate a,c diamide + [Reduced NADPH---hemoprotein reductase] <=> 2 Triphosphate + 2 Adenosyl cobyrinate a,c diamide + [Oxidized NADPH---hemoprotein reductase] (R12184, EC 2.5.1.17). Catalysed by cob(I)alamin adenosyltransferase: MyAD_07070, MyAD_19790; cob(I)alamin adenosyltransferase: MyAD_11190.
(2) Adenosyl cobyrinate a,c diamide => Adenosyl cobyrinate hexaamide. Adenosyl cobyrinate a,c diamide + 4 L-Glutamine + 4 ATP + 4 H2O <=> Adenosyl cobyrinate hexaamide + 4 L-Glutamate + 4 Orthophosphate + 4 ADP (R05225, EC 6.3.5.10). Catalysed by adenosylcobyric acid synthase: MyAD_11115.
(3) Adenosyl cobyrinate hexaamide => Adenosyl cobinamide. ATP + Adenosyl cobyrinate hexaamide + (R)-1-Aminopropan-2-ol <=> ADP + Orthophosphate + Adenosyl cobinamide (R07302, EC 6.3.1.10). Catalysed by adenosylcobinamide-phosphate synthase: MyAD_17870.
(4) Adenosyl cobinamide => Adenosyl cobinamide phosphate. Adenosyl cobinamide + ATP <=> Adenosyl cobinamide phosphate + ADP (R05221, EC 2.7.1.156). Catalysed by adenosylcobinamide kinase / adenosylcobinamide-phosphate guanylyltransferase: MyAD_17665. Alternatively: Adenosyl cobinamide + GTP <=> Adenosyl cobinamide phosphate + GDP (R06558, EC 2.7.1.156). Catalysed by adenosylcobinamide kinase / adenosylcobinamide-phosphate guanylyltransferase: MyAD_17665.
Alternative to steps 3-4: Adenosyl cobyrinate hexaamide => Adenosyl cobinamide phosphate. Adenosyl cobyrinate hexaamide + D-1-Aminopropan-2-ol O-phosphate + ATP <=> Adenosyl cobinamide phosphate + ADP + Orthophosphate (R06529, EC 6.3.1.10). Catalysed by adenosylcobinamide-phosphate synthase: MyAD_17870.
(5) Adenosyl cobinamide phosphate => Adenosine-GDP-cobinamide. Adenosyl cobinamide phosphate + GTP <=> Adenosine-GDP-cobinamide + Diphosphate (R05222, EC 2.7.7.62). Catalysed by adenosylcobinamide kinase / adenosylcobinamide-phosphate guanylyltransferase: MyAD_17665.
(6) New starting compound: Dimethylbenzimidazole => N1-(5-Phospho-alpha-D-ribosyl)-5,6-dimethylbenzimidazole. Nicotinate D-ribonucleotide + Dimethylbenzimidazole <=> Nicotinate + N1-(5-Phospho-alpha-D-ribosyl)-5,6-dimethylbenzimidazole + H+ (R04148, EC 2.4.2.21). Catalysed by nicotinate-nucleotide--dimethylbenzimidazole phosphoribosyltransferase: MyAD_17670.
(7) N1-(5-Phospho-alpha-D-ribosyl)-5,6-dimethylbenzimidazole => alpha-Ribazole. N1-(5-Phospho-alpha-D-ribosyl)-5,6-dimethylbenzimidazole + H2O <=> alpha-Ribazole + Orthophosphate (R04594, EC 3.1.3.73). Catalysed by ribonuclease H / adenosylcobalamin/alpha-ribazole phosphatase: MyAD_17835.
(8) Adenosine-GDP-cobinamide + alpha-Ribazole => Cobamide coenzyme. Cobamide coenzyme + GMP <=> Adenosine-GDP-cobinamide + alpha-Ribazole (R05223, EC 2.7.8.26). Catalysed by adenosylcobinamide-GDP ribazoletransferase: MyAD_17675.

Heme biosynthesis, bacteria, glutamyl-tRNA => coproporphyrin III => heme (module M00926, complete in this genome):
(1) L-Glutamyl-tRNA(Glu) => (S)-4-Amino-5-oxopentanoate. L-Glutamyl-tRNA(Glu) + NADPH + H+ <=> (S)-4-Amino-5-oxopentanoate + tRNA(Glu) + NADP+ (R04109, EC 1.2.1.70). Catalysed by glutamyl-tRNA reductase: MyAD_05370.
(2) (S)-4-Amino-5-oxopentanoate => 5-Aminolevulinate. 5-Aminolevulinate <=> (S)-4-Amino-5-oxopentanoate (R02272, EC 5.4.3.8). Catalysed by glutamate-1-semialdehyde 2,1-aminomutase: MyAD_02460, MyAD_05440.
(3) 5-Aminolevulinate => Porphobilinogen. 2 5-Aminolevulinate <=> Porphobilinogen + 2 H2O (R00036, EC 4.2.1.24). Catalysed by porphobilinogen synthase: MyAD_05385.
(4) Porphobilinogen => Hydroxymethylbilane. 4 Porphobilinogen + H2O <=> Hydroxymethylbilane + 4 Ammonia (R00084, EC 2.5.1.61). Catalysed by hydroxymethylbilane synthase: MyAD_05375.
(5) Hydroxymethylbilane => Uroporphyrinogen III. Hydroxymethylbilane <=> Uroporphyrinogen III + H2O (R03165, EC 4.2.1.75). Catalysed by uroporphyrinogen-III synthase: MyAD_03075; uroporphyrinogen III methyltransferase / synthase: MyAD_05380.
(6) Uroporphyrinogen III => Coproporphyrinogen III. Uroporphyrinogen III <=> Coproporphyrinogen III + 4 CO2 (R03197, EC 4.1.1.37). Catalysed by uroporphyrinogen decarboxylase: MyAD_11960.
(7) Coproporphyrinogen III => Coproporphyrin III. Coproporphyrinogen III + 3 Oxygen <=> Coproporphyrin III + 3 Hydrogen peroxide (R04178, EC 1.3.3.15). Catalysed by protoporphyrinogen/coproporphyrinogen III oxidase: MyAD_11965, MyAD_16020.
(8) Coproporphyrin III => Fe-coproporphyrin III. Fe-coproporphyrin III + 2 H+ <=> Coproporphyrin III + Fe2+ (R11329, EC 4.99.1.9). Catalysed by protoporphyrin/coproporphyrin ferrochelatase: MyAD_13245.
(9) Fe-coproporphyrin III => Heme. Fe-coproporphyrin III + 2 Hydrogen peroxide <=> Heme + 2 CO2 + 4 H2O (R11522, EC 1.3.98.5). Catalysed by hydrogen peroxide-dependent heme synthase: MyAD_11970.

Siroheme biosynthesis, glutamyl-tRNA => siroheme (module M00846, complete in this genome):
(1) L-Glutamyl-tRNA(Glu) => (S)-4-Amino-5-oxopentanoate. Reaction R04109 (MyAD_05370), as in step 1 of module M00926.
(2) (S)-4-Amino-5-oxopentanoate => 5-Aminolevulinate. Reaction R02272 (MyAD_02460, MyAD_05440), as in step 2 of module M00926.
(3) 5-Aminolevulinate => Porphobilinogen. Reaction R00036 (MyAD_05385), as in step 3 of module M00926.
(4) Porphobilinogen => Hydroxymethylbilane. Reaction R00084 (MyAD_05375), as in step 4 of module M00926.
(5) Hydroxymethylbilane => Uroporphyrinogen III. Reaction R03165 (MyAD_03075, MyAD_05380), as in step 5 of module M00926.
(6) Uroporphyrinogen III => Precorrin 2. 2 S-Adenosyl-L-methionine + Uroporphyrinogen III <=> 2 S-Adenosyl-L-homocysteine + Precorrin 2 (R03194, EC 2.1.1.107). Catalysed by uroporphyrin-III C-methyltransferase / precorrin-2 dehydrogenase / sirohydrochlorin ferrochelatase: MyAD_07080, MyAD_11200; uroporphyrinogen III methyltransferase / synthase: MyAD_05380.
(7) Precorrin 2 => Sirohydrochlorin. Precorrin 2 + NAD+ <=> Sirohydrochlorin + NADH + H+ (R03947, EC 1.3.1.76). Catalysed by uroporphyrin-III C-methyltransferase / precorrin-2 dehydrogenase / sirohydrochlorin ferrochelatase: MyAD_07080, MyAD_11200.
(8) Sirohydrochlorin => Siroheme. Siroheme + 2 H+ <=> Fe2+ + Sirohydrochlorin (R02864, EC 4.99.1.4). Catalysed by uroporphyrin-III C-methyltransferase / precorrin-2 dehydrogenase / sirohydrochlorin ferrochelatase: MyAD_07080, MyAD_11200.

Cobalamin biosynthesis, aerobic, uroporphyrinogen III => precorrin 2 => cobyrinate a,c-diamide (module M00925, partly present):
(1) Uroporphyrinogen III => Precorrin 2. Reaction R03194 (MyAD_07080, MyAD_11200, MyAD_05380), as in step 6 of module M00846.
(2) Precorrin 2 => Precorrin 3A. S-Adenosyl-L-methionine + Precorrin 2 <=> S-Adenosyl-L-homocysteine + Precorrin 3A + H+ (R03948, EC 2.1.1.130). Catalysed by precorrin-2 C20-methyltransferase / precorrin-3B C17-methyltransferase: MyAD_14135.
(3) Precorrin 3A => Precorrin 3B. Precorrin 3A + Oxygen + NADH + H+ <=> Precorrin 3B + NAD+ + H2O (R05217, EC 1.14.13.83). Catalysed by precorrin-3B synthase: MyAD_14145.
(4) Precorrin 3B => Precorrin 4. S-Adenosyl-L-methionine + Precorrin 3B <=> S-Adenosyl-L-homocysteine + Precorrin 4 (R05180, EC 2.1.1.131). Catalysed by precorrin-2 C20-methyltransferase / precorrin-3B C17-methyltransferase: MyAD_14135.
(5) Precorrin 4 => Precorrin 5. S-Adenosyl-L-methionine + Precorrin 4 <=> S-Adenosyl-L-homocysteine + Precorrin 5 (R05181, EC 2.1.1.133). Catalysed by precorrin-4/cobalt-precorrin-4 C11-methyltransferase: MyAD_14120.
(6) Precorrin 5 => Precorrin 6X. Precorrin 6X + Acetate + S-Adenosyl-L-homocysteine <=> Precorrin 5 + S-Adenosyl-L-methionine + H2O (R05219, EC 2.1.1.152). Catalysed by precorrin-6A synthase: MyAD_22155.
(7) Precorrin 6X => Precorrin 6Y. Precorrin 6Y + NADP+ <=> Precorrin 6X + NADPH + H+ (R05150, EC 1.3.1.54). Catalysed by precorrin-6A/cobalt-precorrin-6A reductase: MyAD_14125.
(8) Precorrin 6Y => Precorrin 8X. 2 S-Adenosyl-L-methionine + Precorrin 6Y <=> 2 S-Adenosyl-L-homocysteine + Precorrin 8X + CO2 (R05149, EC 2.1.1.132). Catalysed by precorrin-6B C5,15-methyltransferase / cobalt-precorrin-6B C5,C15-methyltransferase: MyAD_14115.
(9) Precorrin 8X <=> Hydrogenobyrinate (R05177, EC 5.4.99.61). Catalysed by precorrin-8X/cobalt-precorrin-8 methylmutase: MyAD_14140.
(10) Hydrogenobyrinate => Hydrogenobyrinate a,c diamide. Hydrogenobyrinate + 2 L-Glutamine + 2 ATP + 2 H2O <=> Hydrogenobyrinate a,c diamide + 2 Orthophosphate + 2 L-Glutamate + 2 ADP (R05224, EC 6.3.5.9). Catalysed by cobyrinic acid a,c-diamide synthase: MyAD_11195.
(11) Hydrogenobyrinate a,c diamide => Cob(II)yrinate a,c diamide. Hydrogenobyrinate a,c diamide + Cobalt ion + ATP + H2O <=> Cob(II)yrinate a,c diamide + Orthophosphate + ADP + H+ (R05227, EC 6.6.1.2). Catalysed by cobaltochelatase CobN: cobN (MyAD_14155).

Heme biosynthesis, plants and bacteria, glutamate => heme (module M00121, partly present):
(1) L-Glutamate => L-Glutamyl-tRNA(Glu). tRNA(Glu) + L-Glutamate + ATP <=> L-Glutamyl-tRNA(Glu) + Diphosphate + AMP (R05578, EC 6.1.1.17). Catalysed by glutamyl-tRNA synthetase: MyAD_00020, MyAD_10460.
(2) L-Glutamyl-tRNA(Glu) => (S)-4-Amino-5-oxopentanoate. Reaction R04109 (MyAD_05370), as in step 1 of module M00926.
(3) (S)-4-Amino-5-oxopentanoate => 5-Aminolevulinate. Reaction R02272 (MyAD_02460, MyAD_05440), as in step 2 of module M00926.
(4) 5-Aminolevulinate => Porphobilinogen. Reaction R00036 (MyAD_05385), as in step 3 of module M00926.
(5) Porphobilinogen => Hydroxymethylbilane. Reaction R00084 (MyAD_05375), as in step 4 of module M00926.
(6) Hydroxymethylbilane => Uroporphyrinogen III. Reaction R03165 (MyAD_03075, MyAD_05380), as in step 5 of module M00926.
(7) Uroporphyrinogen III => Coproporphyrinogen III. Reaction R03197 (MyAD_11960), as in step 6 of module M00926.
(8) Coproporphyrinogen III => Protoporphyrinogen IX. Reaction R03220 or R06895. No gene is listed for this step.
(9) Protoporphyrinogen IX => Protoporphyrin. Protoporphyrinogen IX + 3 Oxygen <=> Protoporphyrin + 3 Hydrogen peroxide (R03222, EC 1.3.3.4). Catalysed by protoporphyrinogen/coproporphyrinogen III oxidase: MyAD_11965, MyAD_16020.
(10) Protoporphyrin => Heme. Protoporphyrin + Fe2+ <=> Heme + 2 H+ (R00310, EC 4.98.1.1). Catalysed by protoporphyrin/coproporphyrin ferrochelatase: MyAD_13245.

Further reactions:
Cobalt-sirohydrochlorin => Cobalt-factor III. Cobalt-sirohydrochlorin + S-Adenosyl-L-methionine <=> Cobalt-factor III + S-Adenosyl-L-homocysteine (R05808, EC 2.1.1.151). Catalysed by precorrin-2 C20-methyltransferase / precorrin-3B C17-methyltransferase: MyAD_14135.
Cobalt-precorrin 4 => Cobalt-precorrin 5A. Cobalt-precorrin 4 + S-Adenosyl-L-methionine <=> Cobalt-precorrin 5A + S-Adenosyl-L-homocysteine (R05810, EC 2.1.1.271). Catalysed by precorrin-4/cobalt-precorrin-4 C11-methyltransferase: MyAD_14120.
Cobalt-precorrin 6 => Cobalt-dihydro-precorrin 6. Cobalt-precorrin 6 + NADH + H+ <=> Cobalt-dihydro-precorrin 6 + NAD+ (R05812, EC 1.3.1.106). Catalysed by precorrin-6A/cobalt-precorrin-6A reductase: MyAD_14125.
Cobalt-dihydro-precorrin 6 => Cobalt-precorrin 7. Cobalt-dihydro-precorrin 6 + S-Adenosyl-L-methionine <=> Cobalt-precorrin 7 + S-Adenosyl-L-homocysteine + CO2 (R07774, EC 2.1.1.196). Catalysed by precorrin-6B C5,15-methyltransferase / cobalt-precorrin-6B C5,C15-methyltransferase: MyAD_14115.
Cobalt-precorrin 7 => Cobalt-precorrin 8. Cobalt-precorrin 7 + S-Adenosyl-L-methionine <=> Cobalt-precorrin 8 + S-Adenosyl-L-homocysteine (R07775, EC 2.1.1.289). Catalysed by precorrin-6B C5,15-methyltransferase / cobalt-precorrin-6B C5,C15-methyltransferase: MyAD_14115.
Cobalt-precorrin 8 <=> Cobyrinate (R05814, EC 5.4.99.60). Catalysed by precorrin-8X/cobalt-precorrin-8 methylmutase: MyAD_14140.
Cobyrinate => Cob(II)yrinate a,c diamide. Cobyrinate + 2 L-Glutamine + 2 ATP + 2 H2O <=> Cob(II)yrinate a,c diamide + 2 L-Glutamate + 2 ADP + 2 Orthophosphate (R05815, EC 6.3.5.11). Catalysed by cobyrinic acid a,c-diamide synthase: MyAD_11195.
Cob(I)yrinate a,c diamide => Adenosyl cobyrinate a,c diamide. Cob(I)yrinate a,c diamide + ATP <=> Adenosyl cobyrinate a,c diamide + Triphosphate (R05220, EC 2.5.1.17). Catalysed by cob(I)alamin adenosyltransferase: MyAD_07070, MyAD_19790; cob(I)alamin adenosyltransferase: MyAD_11190.
Uroporphyrinogen I => Coproporphyrinogen I. Uroporphyrinogen I <=> Coproporphyrinogen I + 4 CO2 (R04972, EC 4.1.1.37). Catalysed by uroporphyrinogen decarboxylase: MyAD_11960.
Protoporphyrin => Magnesium protoporphyrin. ATP + Protoporphyrin + Magnesium cation + H2O <=> ADP + Orthophosphate + Magnesium protoporphyrin + 2 H+ (R03877, EC 6.6.1.1). Catalysed by magnesium chelatase subunit D: MyAD_11185; magnesium chelatase subunit I: MyAD_22030.
Fe2+ => Fe3+. Oxygen + 4 Fe2+ + 4 H+ <=> 4 Fe3+ + 2 H2O (R00078, EC 1.16.3.1). Catalysed by bacterioferritin: MyAD_15245; bacterioferritin B: MyAD_00540.
Biliverdin => Bilirubin. Bilirubin + Oxidised coenzyme F420-(gamma-Glu)n <=> Biliverdin + Reduced coenzyme F420-(gamma-Glu)n (R12481, EC 1.3.98.-). Catalysed by F420H(2)-dependent biliverdin reductase: MyAD_14105.
Heme => Heme O. Heme + H2O + trans,trans-Farnesyl diphosphate <=> Heme O + Diphosphate (R07411, EC 2.5.1.141). Catalysed by heme o synthase: MyAD_13025.
Heme O => Heme A. Heme O + H2O + 2 Acceptor <=> Heme A + 2 Reduced acceptor (R07412, EC 1.17.99.9). Catalysed by heme a synthase: MyAD_13100.
Heme => Biliverdin-IX-delta + Fe2+. Heme + 3 Reduced acceptor + 3 Oxygen <=> Biliverdin-IX-delta + CO + Fe2+ + 3 Acceptor + 3 H2O (R11816, EC 1.14.99.58). Catalysed by heme oxygenase (biliverdin-IX-beta and delta-forming): MyAD_00805.
Heme => Biliverdin-IX-beta + Fe2+. Heme + 3 Reduced acceptor + 3 Oxygen <=> Biliverdin-IX-beta + CO + Fe2+ + 3 Acceptor + 3 H2O (R11817, EC 1.14.99.58). Catalysed by heme oxygenase (biliverdin-IX-beta and delta-forming): MyAD_00805.
Cob(I)alamin => Cobamide coenzyme. ATP + Cob(I)alamin <=> Triphosphate + Cobamide coenzyme (R01492, EC 2.5.1.17). Catalysed by cob(I)alamin adenosyltransferase: MyAD_07070, MyAD_19790; cob(I)alamin adenosyltransferase: MyAD_11190.
Cobinamide => Adenosyl cobinamide. ATP + Cobinamide <=> Triphosphate + Adenosyl cobinamide (R07268, EC 2.5.1.17). Catalysed by cob(I)alamin adenosyltransferase: MyAD_07070, MyAD_19790; cob(I)alamin adenosyltransferase: MyAD_11190.

Other genes on the map:
[EC:6.6.1.1]

Compounds on the reference map, across all species:
L-Glutamate; Heme; Glycine; L-Threonine; Cobamide coenzyme; 5-Aminolevulinate; Bilirubin; Biliverdin; Cytochrome c; Cob(II)alamin; Siroheme; Cob(I)alamin; Porphobilinogen; Aquacob(III)alamin; Hydroxymethylbilane; Uroporphyrinogen III; Protoporphyrinogen IX; Hemoglobin; Chlorophyllide; Protoporphyrin; Precorrin 2; Uroporphyrin III; 4,5-Dioxopentanoate; Cyanocobalamin; Protochlorophyllide; L-Glutamyl-tRNA(Glu); Transferrin[Fe(II)]2; Dimethylbenzimidazole; Transferrin[Fe(III)]2; (R)-1-Aminopropan-2-ol; Coproporphyrinogen III; Aminoimidazole ribotide; Magnesium protoporphyrin; (S)-4-Amino-5-oxopentanoate; D-1-Aminopropan-2-ol O-phosphate; Magnesium protoporphyrin monomethyl ester; N1-(5-Phospho-alpha-D-ribosyl)-5,6-dimethylbenzimidazole; Chlorophyll a; Chlorophyll b; Uroporphyrinogen I; Uroporphyrin I; Coproporphyrinogen I; Coproporphyrin I; Coproporphyrin III; Precorrin 3A; Cobyrinate; Cobinamide; alpha-Ribazole; Coenzyme F430; Sirohydrochlorin; Apoferritin; Apotransferrin; Oxyhemoglobin; Myoglobin; Cytochrome a; Catalase; Peroxidase; (3Z)-Phycocyanobilin; Bilirubin beta-diglucuronide; L-Urobilinogen; I-Urobilinogen; D-Urobilinogen; L-Urobilin; Urobilin; D-Urobilin; Pheophytin a; Bacteriopheophytin; (3Z)-Phycoerythrobilin; (3Z)-Phytochromobilin; Precorrin 6Y; Precorrin 6X; Hydrogenobyrinate; Precorrin 3B; Precorrin 4; Precorrin 8X; Precorrin 5; Hydrogenobyrinate a,c diamide; Cob(II)yrinate a,c diamide; Cob(I)yrinate a,c diamide; Adenosyl cobyrinate a,c diamide; Adenosyl cobyrinate hexaamide; Adenosyl cobinamide; Adenosyl cobinamide phosphate; Adenosine-GDP-cobinamide; Bacteriochlorophyll a; Bacteriochlorophyll b; Cobalt-sirohydrochlorin; Cobalt-precorrin 4; Cobalt-precorrin 6; Cobalt-dihydro-precorrin 6; Cobalt-precorrin 8; 15,16-Dihydrobiliverdin; 13(1)-Hydroxy-magnesium-protoporphyrin IX 13-monomethyl ester; 13(1)-Oxo-magnesium-protoporphyrin IX 13-monomethyl ester; Divinylprotochlorophyllide; Divinyl chlorophyllide a; Divinylchlorophyll a; Zn-Bacteriochlorophyll a; L-Threonine O-3-phosphate; Fe2+; Fe3+; Heme A; Heme O; Cobalt-precorrin 5A; Cobalt-precorrin 5B; Cobalt-precorrin 7; 7(1)-Hydroxychlorophyllide a; Chlorophyllide b; Cobalt-factor III; Pheophorbide a; Red chlorophyll catabolite; Pyropheophorbide a; Primary fluorescent chlorophyll catabolite; 7(1)-Hydroxychlorophyll a; 3-Vinylbacteriochlorophyllide a; 3-Hydroxyethylbacteriochlorophyllide a; 3-Hydroxyethylchlorophyllide a; Bacteriochlorophyllide a; Bacteriochlorophyllide b; 8-Ethyl-12-methyl-3-vinylbacteriochlorophyllide d; Bacteriochlorophyllide d; Bacteriochlorophyllide c; Bacteriochlorophyll d; Bacteriochlorophyll c; Ferritin; 5-Oxo-delta-bilirubin; Geranylgeranyl bacteriochlorophyllide a; Fe-coproporphyrin III; 8,12-Diethyl-3-vinylbacteriochlorophyllide d; 12-Ethyl-8-propyl-3-vinylbacteriochlorophyllide d; 12-Ethyl-8-isobutyl-3-vinylbacteriochlorophyllide d; 8-Ethyl-12-methylbacteriochlorophyllide d; 8,12-Diethylbacteriochlorophyllide d; 12-Ethyl-8-propylbacteriochlorophyllide d; 12-Ethyl-8-isobutylbacteriochlorophyllide d; Geranylgeranyl bacteriochlorophyllide b; Nickel-sirohydrochlorin; Nickel-sirohydrochlorin a,c-diamide; 15,17(3)-Seco-F430-17(3)-acid; Bacteriochlorophyllide e; Biliverdin-IX-delta; Biliverdin-IX-beta; 5-Hydroxybenzimidazole; 12,18-Didecarboxysiroheme; Dihydro-heme d1; Heme d1; 5-Methoxybenzimidazole; 5-Methoxy-6-methylbenzimidazole

Modules complete in this genome:
Cobalamin biosynthesis, cobyrinate a,c-diamide => cobalamin (M00122)
Siroheme biosynthesis, glutamyl-tRNA => siroheme (M00846)
Heme biosynthesis, bacteria, glutamyl-tRNA => coproporphyrin III => heme (M00926)

Related pathways:
Purine metabolism; Alanine, aspartate and glutamate metabolism; Glycine, serine and threonine metabolism; Riboflavin metabolism
